# Glycolysis / Gluconeogenesis - Pectobacterium araliae
KEGG pathway parl00010
Organism: Pectobacterium araliae (Prokaryotes > Bacteria > Enterobacteria > Pectobacterium)
Projected from a reference pathway through KEGG orthologs, so not all of it need apply to this organism.
Only part of this genome's gene assignments is listed here.
Class: Metabolism > Carbohydrate metabolism

Glycolysis is the process of converting glucose into pyruvate and generating small amounts of ATP (energy) and NADH (reducing power). It is a central pathway that produces important precursor metabolites: six-carbon compounds of glucose-6P and fructose-6P and three-carbon compounds of glycerone-P, glyceraldehyde-3P, glycerate-3P, phosphoenolpyruvate, and pyruvate. Acetyl-CoA, another important precursor metabolite, is produced by oxidative decarboxylation of pyruvate. When the enzyme genes of this pathway are examined in completely sequenced genomes, the reaction steps of three-carbon compounds from glycerone-P to pyruvate form a conserved core module, which is found in almost all organisms and which sometimes contains operon structures in bacterial genomes. Gluconeogenesis is a synthesis pathway of glucose from noncarbohydrate precursors. It is essentially a reversal of glycolysis with minor variations of alternative paths.

Glycolysis (Embden-Meyerhof pathway), glucose => pyruvate (module M00001, complete in this genome)
1) alpha-D-Glucose => alpha-D-Glucose 6-phosphate. ATP + alpha-D-Glucose <=> ADP + alpha-D-Glucose 6-phosphate (R01786, EC 2.7.1.2). Catalysed by glucokinase: glk (PEC302110_12500).
2) alpha-D-Glucose 6-phosphate <=> D-Fructose 6-phosphate (R13199, EC 5.3.1.9). Catalysed by glucose-6-phosphate isomerase: pgi (PEC302110_04050).
3) D-Fructose 6-phosphate => D-Fructose 1,6-bisphosphate. ATP + D-Fructose 6-phosphate <=> ADP + D-Fructose 1,6-bisphosphate (R00756, EC 2.7.1.11). Catalysed by 6-phosphofructokinase 1: pfkA (PEC302110_01290).
4) D-Fructose 1,6-bisphosphate <=> Glycerone phosphate + D-Glyceraldehyde 3-phosphate. Reaction R01068.
5) Glycerone phosphate <=> D-Glyceraldehyde 3-phosphate. D-Glyceraldehyde 3-phosphate <=> Glycerone phosphate (R01015, EC 5.3.1.1). Catalysed by triosephosphate isomerase (TIM): tpiA (PEC302110_38440).
6) D-Glyceraldehyde 3-phosphate <=> 3-Phospho-D-glyceroyl phosphate. D-Glyceraldehyde 3-phosphate + Orthophosphate + NAD+ <=> 3-Phospho-D-glyceroyl phosphate + NADH + H+ (R01061, EC 1.2.1.12). Catalysed by glyceraldehyde 3-phosphate dehydrogenase (phosphorylating): gapA (PEC302110_19540).
7) 3-Phospho-D-glyceroyl phosphate <=> 3-Phospho-D-glycerate. ATP + 3-Phospho-D-glycerate <=> ADP + 3-Phospho-D-glyceroyl phosphate (R01512, EC 2.7.2.3). Catalysed by phosphoglycerate kinase: pgk (PEC302110_05110).
8) 3-Phospho-D-glycerate <=> 2-Phospho-D-glycerate. 2-Phospho-D-glycerate <=> 3-Phospho-D-glycerate (R01518, EC 5.4.2.11). Catalysed by 2,3-bisphosphoglycerate-dependent phosphoglycerate mutase: gpmA (PEC302110_12370); 2,3-bisphosphoglycerate-dependent phosphoglycerate mutase: gpmB (PEC302110_05270).
9) 2-Phospho-D-glycerate <=> Phosphoenolpyruvate. 2-Phospho-D-glycerate <=> Phosphoenolpyruvate + H2O (R00658, EC 4.2.1.11). Catalysed by enolase 1/2/3: eno (PEC302110_31530).
10) Phosphoenolpyruvate => Pyruvate. Reaction R00200.

Gluconeogenesis, oxaloacetate => fructose-6P (module M00003, complete in this genome)
1) Oxaloacetate => Phosphoenolpyruvate. ATP + Oxaloacetate <=> ADP + Phosphoenolpyruvate + CO2 (R00341, EC 4.1.1.49). Catalysed by phosphoenolpyruvate carboxykinase (ATP): pckA (PEC302110_02680).
2) Phosphoenolpyruvate <=> 2-Phospho-D-glycerate. Reaction R00658 (eno), as in step 9 of module M00001.
3) 2-Phospho-D-glycerate <=> 3-Phospho-D-glycerate. Reaction R01518 (gpmA, gpmB), as in step 8 of module M00001.
4) 3-Phospho-D-glycerate <=> 3-Phospho-D-glyceroyl phosphate. Reaction R01512 (pgk), as in step 7 of module M00001.
5) 3-Phospho-D-glyceroyl phosphate <=> D-Glyceraldehyde 3-phosphate. Reaction R01061 (gapA), as in step 6 of module M00001.
6) D-Glyceraldehyde 3-phosphate <=> Glycerone phosphate. Reaction R01015 (tpiA), as in step 5 of module M00001.
7) Glycerone phosphate + D-Glyceraldehyde 3-phosphate <=> D-Fructose 1,6-bisphosphate. Reaction R01068.
8) D-Fructose 1,6-bisphosphate => D-Fructose 6-phosphate. D-Fructose 1,6-bisphosphate + H2O <=> D-Fructose 6-phosphate + Orthophosphate (R00762, EC 3.1.3.11). Catalysed by fructose-1,6-bisphosphatase II: glpX (PEC302110_38400); fructose-1,6-bisphosphatase I: fbp (PEC302110_04970).

Pyruvate oxidation, pyruvate => acetyl-CoA (module M00307, complete in this genome)
1) Pyruvate + Thiamin diphosphate => 2-(alpha-Hydroxyethyl)thiamine diphosphate. Pyruvate + Thiamin diphosphate <=> 2-(alpha-Hydroxyethyl)thiamine diphosphate + CO2 (R00014, EC 1.2.4.1). Catalysed by pyruvate dehydrogenase E1 component: aceE (PEC302110_33230).
2) 2-(alpha-Hydroxyethyl)thiamine diphosphate + Enzyme N6-(lipoyl)lysine <=> [Dihydrolipoyllysine-residue acetyltransferase] S-acetyldihydrolipoyllysine + Thiamin diphosphate (R03270, EC 1.2.4.1). Catalysed by pyruvate dehydrogenase E1 component: aceE.
3) [Dihydrolipoyllysine-residue acetyltransferase] S-acetyldihydrolipoyllysine <=> Acetyl-CoA + Enzyme N6-(dihydrolipoyl)lysine. Acetyl-CoA + Enzyme N6-(dihydrolipoyl)lysine <=> CoA + [Dihydrolipoyllysine-residue acetyltransferase] S-acetyldihydrolipoyllysine (R02569, EC 2.3.1.12). Catalysed by pyruvate dehydrogenase E2 component (dihydrolipoyllysine-residue acetyltransferase): aceF (PEC302110_33220).
- Alternative to steps 1-3: Pyruvate => Acetyl-CoA. Pyruvate + CoA + NAD+ <=> Acetyl-CoA + CO2 + NADH + H+ (R00209, EC 1.2.1.104). Catalysed by pyruvate dehydrogenase E1 component: aceE; dihydrolipoyl dehydrogenase: lpdA (PEC302110_33210); pyruvate dehydrogenase E2 component (dihydrolipoyllysine-residue acetyltransferase): aceF. Alternatively: 2 Reduced ferredoxin + Acetyl-CoA + CO2 + 2 H+ <=> 2 Oxidized ferredoxin + Pyruvate + CoA (R01196, EC 1.2.7.1). Catalysed by pyruvate-ferredoxin/flavodoxin oxidoreductase: nifJ (PEC302110_07410). Alternatively: Pyruvate + CoA + Oxidized flavodoxin <=> Acetyl-CoA + CO2 + Reduced flavodoxin (R10866, EC 1.2.8.1). Catalysed by pyruvate-ferredoxin/flavodoxin oxidoreductase: nifJ.
4) Enzyme N6-(dihydrolipoyl)lysine <=> Enzyme N6-(lipoyl)lysine. Enzyme N6-(dihydrolipoyl)lysine + NAD+ <=> Enzyme N6-(lipoyl)lysine + NADH + H+ (R07618, EC 1.8.1.4). Catalysed by dihydrolipoyl dehydrogenase: lpdA.

Further reactions
- alpha-D-Glucose <=> beta-D-Glucose (R01602, EC 5.1.3.3). Catalysed by aldose 1-epimerase: galM (PEC302110_12420).
- beta-D-Glucose => beta-D-Glucose 6-phosphate. ATP + beta-D-Glucose <=> ADP + beta-D-Glucose 6-phosphate (R01600, EC 2.7.1.2). Catalysed by glucokinase: glk.
- alpha-D-Glucose 6-phosphate <=> beta-D-Glucose 6-phosphate (R02739, EC 5.3.1.9). Catalysed by glucose-6-phosphate isomerase: pgi.
- alpha-D-Glucose 6-phosphate <=> beta-D-Fructose 6-phosphate (R02740, EC 5.3.1.9). Catalysed by glucose-6-phosphate isomerase: pgi.
- Pyruvate <=> Phosphoenolpyruvate. ATP + Pyruvate + H2O <=> AMP + Phosphoenolpyruvate + Orthophosphate (R00199, EC 2.7.9.2). Catalysed by pyruvate, water dikinase: ppsA (PEC302110_23630).
- Acetate => Acetyl-CoA. ATP + Acetate + CoA <=> AMP + Diphosphate + Acetyl-CoA (R00235, EC 6.2.1.1). Catalysed by acetyl-CoA synthetase: acs (PEC302110_07290).
- Ethanol <=> Acetaldehyde. Ethanol + NADP+ <=> Acetaldehyde + NADPH + H+ (R00746, EC 1.1.1.2). Catalysed by alcohol dehydrogenase (NADP+): yahK (PEC302110_04410).
- Ethanol <=> Acetaldehyde. Ethanol + NAD+ <=> Acetaldehyde + NADH + H+ (R00754, EC 1.1.1.1). Catalysed by S-(hydroxymethyl)glutathione dehydrogenase / alcohol dehydrogenase: PEC302110_16610; acetaldehyde dehydrogenase / alcohol dehydrogenase: adhE (PEC302110_19740).
- D-Glucose 1-phosphate => alpha-D-Glucose. D-Glucose 1-phosphate + H2O <=> alpha-D-Glucose + Orthophosphate (R00947, EC 3.1.3.10). Catalysed by glucose-1-phosphatase: yihX (PEC302110_40380).
- D-Glucose 1-phosphate <=> alpha-D-Glucose 6-phosphate (R00959, EC 5.4.2.2). Catalysed by phosphoglucomutase: pgm (PEC302110_11990).
- D-Glucose => alpha-D-Glucose 6-phosphate. Protein N(pi)-phospho-L-histidine + D-Glucose <=> Protein histidine + alpha-D-Glucose 6-phosphate (R02738, EC 2.7.1.199). Catalysed by sugar PTS system EIIA component: crr (PEC302110_07830); glucose PTS system EIICB or EIICBA component: ptsG (PEC302110_23990).
- Salicin => Salicin 6-phosphate. Protein N(pi)-phospho-L-histidine + Salicin <=> Protein histidine + Salicin 6-phosphate (R04394, EC 2.7.1.-). Catalysed by beta-glucoside (arbutin/salicin/cellobiose) PTS system EIICB component: ascF (PEC302110_21060); sugar PTS system EIIA component: crr.
- Salicin 6-phosphate => beta-D-Glucose 6-phosphate. Salicin 6-phosphate + H2O <=> Salicyl alcohol + beta-D-Glucose 6-phosphate (R05134, EC 3.2.1.86). Catalysed by 6-phospho-beta-glucosidase: ascB (PEC302110_23450).
- Arbutin => Arbutin 6-phosphate. Protein N(pi)-phospho-L-histidine + Arbutin <=> Protein histidine + Arbutin 6-phosphate (R05132, EC 2.7.1.-). Catalysed by beta-glucoside (arbutin/salicin/cellobiose) PTS system EIICB component: ascF; sugar PTS system EIIA component: crr.
- Arbutin 6-phosphate => beta-D-Glucose 6-phosphate. Arbutin 6-phosphate + H2O <=> Hydroquinone + beta-D-Glucose 6-phosphate (R05133, EC 3.2.1.86). Catalysed by 6-phospho-beta-glucosidase: ascB.

Modules complete in this genome
- Glycolysis, core module involving three-carbon compounds (M00002)
- Gluconeogenesis, oxaloacetate => fructose-6P (M00003)
- Glycolysis (Embden-Meyerhof pathway), glucose => pyruvate (M00001)
- Pyruvate oxidation, pyruvate => acetyl-CoA (M00307)
